Glycine cleavage in Clostridium saccharolyticum WM1

Genome GCF_000144625.1 (Clostridia); 5 of 5 orthologous groups present.

- GcvP1, Glycine cleavage system protein P (pyridoxal-binding), N-terminal domain (COG0403; EC 1.4.4.2): CLOSA_RS07735 (WP_013272216.1, 439 aa)
  N(6)-[(R)-lipoyl]-L-lysyl-[glycine-cleavage complex H protein] + glycine + H(+) = N(6)-[(R)-S(8)-aminomethyldihydrolipoyl]-L-lysyl-[glycine-cleavage complex H protein] + CO2
- GcvP2, Glycine cleavage system protein P (pyridoxal-binding), C-terminal domain (COG1003; EC 1.4.4.2): CLOSA_RS07740 (WP_013272217.1, 486 aa)
  N(6)-[(R)-lipoyl]-L-lysyl-[glycine-cleavage complex H protein] + glycine + H(+) = N(6)-[(R)-S(8)-aminomethyldihydrolipoyl]-L-lysyl-[glycine-cleavage complex H protein] + CO2
- GcvT, Glycine cleavage system protein T (aminomethyltransferase) (COG0404; EC 2.1.2.10): CLOSA_RS05780 (WP_013271837.1, 452 aa), CLOSA_RS07725 (WP_013272214.1, 360 aa)
  N(6)-[(R)-S(8)-aminomethyldihydrolipoyl]-L-lysyl-[protein] + (6S)-5,6,7,8-tetrahydrofolate = N(6)-[(R)-dihydrolipoyl]-L-lysyl-[protein] + (6R)-5,10-methylene-5,6,7,8-tetrahydrofolate + NH4(+)
- GcvH, Glycine cleavage system protein H (lipoate-binding) (COG0509): CLOSA_RS07730 (WP_013272215.1, 127 aa)
- Lpd, Dihydrolipoyl dehydrogenase (COG1249; EC 1.8.1.4): CLOSA_RS05970 (WP_013271871.1, 560 aa), CLOSA_RS07750 (WP_013272219.1, 470 aa), CLOSA_RS13470 (WP_013273320.1, 937 aa), CLOSA_RS13630 (WP_013273353.1, 449 aa), CLOSA_RS14345 (WP_013273485.1, 477 aa)
  N(6)-[(R)-dihydrolipoyl]-L-lysyl-[protein] + NAD(+) = N(6)-[(R)-lipoyl]-L-lysyl-[protein] + NADH + H(+)
